# DNA damage response > nucleotide excision repair (NER) > global genome nucleotide excision repair (GG-NER) > DNA repair protein (XPC)

Organism: Carica papaya
Source: MapMan bin assignment (PLAZA 5.0)

Genes assigned to this bin (1):
- Cpa.g.sc116.55

Identifier: 14.6.1.2
Parent bin: DNA damage response > nucleotide excision repair (NER) > global genome nucleotide excision repair (GG-NER)
